FoF1-type ATP synthase in Leuconostoc kimchii IMSNU 11154

Genome GCF_000092505.1 (Bacilli); 8 of 12 orthologous groups present.

- AtpA, FoF1-type ATP synthase, alpha subunit (COG0056; EC 7.1.2.2): LKI_RS06715 (WP_013103404.1, 504 aa)
- AtpD, FoF1-type ATP synthase, beta subunit (COG0055; EC 7.1.2.2): LKI_RS06725 (WP_013103406.1, 466 aa)
- AtpG, FoF1-type ATP synthase, gamma subunit (COG0224; EC 7.1.2.2): LKI_RS06720 (WP_013103405.1, 302 aa)
- AtpH, FoF1-type ATP synthase, delta subunit (COG0712; EC 7.1.2.2): LKI_RS06710 (WP_013103403.1, 180 aa)
- AtpC, FoF1-type ATP synthase, epsilon subunit (COG0355; EC 7.1.2.2): LKI_RS06730 (WP_013103407.1, 149 aa)
- AtpB, FoF1-type ATP synthase, membrane subunit a (COG0356; EC 7.1.2.2): LKI_RS06695 (WP_013103400.1, 241 aa)
- AtpF, FoF1-type ATP synthase, membrane subunit b or b' (COG0711; EC 7.1.2.2): LKI_RS06705 (WP_013103402.1, 169 aa)
- AtpE, FoF1-type ATP synthase, membrane subunit c/Archaeal/vacuolar-type H+-ATPase, subunit K (COG0636; EC 7.1.2.2): LKI_RS06700 (WP_013103401.1, 75 aa)
Not found in this genome: AtpI (COG3312), AtpZ (COG5336), Atp1 (COG5756), AtpR (COG5757)
